Protein biosynthesis > ribosome biogenesis > small ribosomal subunit (SSU) > SSU processome > pre-40S ribosomal subunit nuclear assembly > assembly factor (Sof1)
Citrus clementina, MapMan bin assignment (PLAZA 5.0)

Identifier: 17.1.3.2.1.7
Parent bin: Protein biosynthesis > ribosome biogenesis > small ribosomal subunit (SSU) > SSU processome > pre-40S ribosomal subunit nuclear assembly

Genes assigned to this bin (1):
- LOC18053420 (DDB1- and CUL4-associated factor 13)
